Pathway: Nucleotide excision repair - Thermodesulfovibrio yellowstonii
KEGG pathway tye03420
Organism: Thermodesulfovibrio yellowstonii (Prokaryotes > Bacteria > Nitrospirota > Thermodesulfovibrio)
Genes are placed on KEGG's reference pathway by orthology. The organism may not use every step.
Class: Genetic Information Processing > Replication and repair

Nucleotide excision repair (NER) is a mechanism to recognize and repair bulky DNA damage caused by compounds, environmental carcinogens, and exposure to UV-light. In humans hereditary defects in the NER pathway are linked to at least three diseases: xeroderma pigmentosum (XP), Cockayne syndrome (CS), and trichothiodystrophy (TTD). The repair of damaged DNA involves at least 30 polypeptides within two different sub-pathways of NER known as transcription-coupled repair (TCR-NER) and global genome repair (GGR-NER). TCR refers to the expedited repair of lesions located in the actively transcribed strand of genes by RNA polymerase II (RNAP II). In GGR-NER the first step of damage recognition involves XPC-hHR23B complex together with XPE complex (in prokaryotes, uvrAB complex). The following steps of GGR-NER and TCR-NER are similar.

Genes:
  mfd (THEYE_A1106): transcription-repair coupling factor [K03723; EC 5.6.2.4]
  uvrA1 (THEYE_A1038): excinuclease ABC, A subunit [K03701]
  uvrA2 (THEYE_A1461): excinuclease ABC, A subunit [K03701]
  uvrB (THEYE_A0687): excinuclease ABC, B subunit [K03702]
  uvrC (THEYE_A1889): excinuclease ABC, C subunit [K03703]
  THEYE_A1872: ATP-dependent DNA helicase PcrA [K03657; EC 5.6.2.4]
  THEYE_A0217: ATP-dependent DNA helicase PcrA [K03657; EC 5.6.2.4]
  ligA (THEYE_A2000): DNA ligase, NAD-dependent [K01972; EC 6.5.1.2]
